# Tyrosine metabolism - Pseudidiomarina andamanensis
KEGG pathway panm00350
Organism: Pseudidiomarina andamanensis (Prokaryotes > Bacteria > other Gammaproteobacteria > Pseudidiomarina)
Derived from the reference map by orthology, which does not show that the pathway is active here.
Only part of this genome's gene assignments is listed here.
Class: Metabolism > Amino acid metabolism

[Reactions]
Homogentisate => 4-Maleylacetoacetate. Homogentisate + Oxygen <=> 4-Maleylacetoacetate (R02519, EC 1.13.11.5). Catalysed by homogentisate 1,2-dioxygenase: D3795_02640.
4-Maleylacetoacetate <=> 4-Fumarylacetoacetate (R03181, EC 5.2.1.2). Catalysed by maleylacetoacetate isomerase: maiA (D3795_02650).
3,4-Dihydroxyphenylethyleneglycol <=> 3,4-Dihydroxymandelaldehyde. 3,4-Dihydroxyphenylethyleneglycol + NAD+ <=> 3,4-Dihydroxymandelaldehyde + NADH + H+ (R04880, EC 1.1.1.1). Catalysed by S-(hydroxymethyl)glutathione dehydrogenase / alcohol dehydrogenase: D3795_04390.
